Organism: Desulfolutivibrio sulfodismutans. Proteins placed by automatic annotation (unreviewed entries).

Other members. Genes: G3N56_12125 (A0A7K3NMQ6)

Pathway: phosphatidylglycerol biosynthesis (phospholipid metabolism) in Desulfolutivibrio sulfodismutans.
